UMP biosynthesis via salvage pathway in Colletotrichum fructicola Nara gc5

Class: Pyrimidine metabolism. Proteins placed by automatic annotation (unreviewed entries).

Sub-pathway: UMP from uridine
Step 1 of 1: uridine/cytidine kinase (EC 2.7.1.48). Genes: Uckl1 (CGGC5_v004207, L2FPK8)
  uridine + ATP = UMP + ADP + H(+) [RHEA:16825]
  cytidine + ATP = CMP + ADP + H(+) [RHEA:24674]
